Organism: Parenemella sanctibonifatiensis. Proteins placed by automatic annotation (unreviewed entries).

Other members. Genes: CGZ91_02330 (A0A255ELF2)

Pathway: protein glycosylation (protein modification) in Parenemella sanctibonifatiensis.
